Organism: Spirodela polyrhiza
Source: MapMan bin assignment (MapMan store resource 545)

Microtubular network (93):
spipo0g0002500 spipo0g0025000 spipo0g0060200 spipo0g0089300 spipo0g0143800 spipo0g0146800 spipo0g0173200 spipo10g0008400 spipo11g0024400 spipo11g0029700 spipo11g0045600 spipo11g0053100 spipo12g0041300 spipo12g0046700 spipo12g0049800 spipo12g0057200 spipo13g0010300 spipo13g0014500 spipo13g0030100 spipo14g0036300 spipo15g0001800 spipo15g0002300 spipo15g0007500 spipo16g0010000 spipo16g0049200
spipo16g0050000 spipo17g0040100 spipo17g0048500 spipo18g0009300 spipo1g0103700 spipo1g0104800 spipo1g0108000 spipo20g0012200 spipo22g0016200 spipo22g0019900 spipo22g0033200 spipo22g0041200 spipo22g0042100 spipo23g0008500 spipo23g0029300 spipo24g0001800 spipo24g0011100 spipo24g0016400 spipo24g0021700 spipo25g0010200 spipo26g0012200 spipo26g0018900 spipo28g0013800 spipo29g0000400 spipo29g0021200
spipo29g0024600 spipo2g0002400 spipo2g0003500 spipo2g0052300 spipo2g0055000 spipo2g0065400 spipo2g0084500 spipo2g0106500 spipo2g0107400 spipo32g0002400 spipo3g0010000 spipo3g0035700 spipo3g0041600 spipo3g0073000 spipo3g0090800 spipo3g0104600 spipo3g0108600 spipo4g0014200 spipo4g0022100 spipo4g0031500 spipo4g0078800 spipo4g0100300 spipo4g0115000 spipo5g0004300 spipo5g0004600
spipo5g0034300 spipo5g0036400 spipo5g0038300 spipo6g0041900 spipo6g0047300 spipo6g0052000 spipo6g0075800 spipo7g0011600 spipo7g0016600 spipo7g0034600 spipo7g0036500 spipo7g0039300 spipo7g0065100 spipo8g0058800 spipo8g0065000 spipo9g0007100 spipo9g0011500 spipo9g0067400

Microfilament network (66):
spipo4g0085400, spipo17g0011400, spipo13g0015600, spipo8g0014600, spipo2g0091300, spipo22g0001100, spipo0g0103500, spipo17g0033900, spipo11g0040800, spipo5g0017500, spipo1g0126200, spipo29g0004800, spipo5g0011500, spipo21g0004900, spipo14g0015600, spipo26g0026000, spipo22g0024000, spipo4g0036300, spipo17g0043700, spipo0g0072800, spipo20g0038100, spipo5g0065900, spipo1g0066800, spipo21g0021700, spipo9g0029700,
spipo12g0029800, spipo19g0008800, spipo1g0016400, spipo3g0036300, spipo4g0051300, spipo5g0029100, spipo8g0050000, spipo1g0043600, spipo9g0059400, spipo16g0032400, spipo2g0016800, spipo23g0043600, spipo8g0046800, spipo16g0053700, spipo16g0010800, spipo22g0036300, spipo0g0146300, spipo2g0011900, spipo1g0017400, spipo4g0097400, spipo23g0023400, spipo5g0036300, spipo4g0045100, spipo12g0057500, spipo24g0006200,
spipo14g0054800, spipo24g0003700, spipo15g0029100, spipo15g0047600, spipo1g0105700, spipo6g0043400, spipo17g0011900, spipo11g0059700, spipo8g0019700, spipo20g0015900, spipo15g0011200, spipo2g0098100, spipo14g0019900, spipo24g0019900, spipo15g0003300, spipo8g0039800

Actin and tubulin folding (21):
spipo11g0015000, spipo12g0008900, spipo14g0033600, spipo15g0011800, spipo17g0039200, spipo1g0087000, spipo24g0021800, spipo25g0004400, spipo27g0009800, spipo2g0013100, spipo31g0007000, spipo3g0076900, spipo3g0084700, spipo4g0006400, spipo4g0077200, spipo5g0003500, spipo5g0029400, spipo6g0010100, spipo7g0040800, spipo8g0059800, spipo9g0001400

Nuclear dynamics (12):
spipo3g0084500 spipo3g0109200 spipo3g0019500 spipo6g0054900 spipo12g0015000 spipo25g0017600 spipo4g0076300 spipo18g0020000 spipo12g0024100 spipo0g0159500 spipo3g0070600 spipo10g0029600

Plastid movement (9):
spipo14g0037800, spipo14g0009300, spipo18g0037000, spipo21g0021600, spipo0g0078500, spipo4g0014200, spipo21g0021500, spipo15g0013000, spipo8g0050100

Membrane-cell wall interface (3):
spipo3g0103600, spipo24g0005200, spipo0g0116600

Endoplasmic membrane interface (11):
spipo16g0012700, spipo16g0019300, spipo16g0053900, spipo1g0081100, spipo1g0085500, spipo22g0012400, spipo3g0038500, spipo3g0042400, spipo5g0050600, spipo6g0043400, spipo8g0013900

MapMan bin: Cytoskeleton organisation
Identifier: 20
Child terms with annotated genes: Cytoskeleton organisation > microtubular network (93); Cytoskeleton organisation > microfilament network (66); Cytoskeleton organisation > actin and tubulin folding (21); Cytoskeleton organisation > nuclear dynamics (12); Cytoskeleton organisation > plastid movement (9); Cytoskeleton organisation > cytoskeleton-plasma membrane-cell wall interface (3); Cytoskeleton organisation > endoplasmic reticulum-cytoskeleton-plasma membrane interface (11)
